A KEGG organism pathway
Organism: Bifidobacterium breve ACS-071-V-Sch8b (Prokaryotes > Bacteria > Actinomycetota > Bifidobacterium)
The steps and any description are KEGG's general ones. This genome's genes are matched to them by orthology.

[Genes]
  HMPREF9228_0895: linear amide C-N hydrolase, choloylglycine hydrolase family protein [K01442; EC 3.5.1.24]

This pathway is Secondary bile acid biosynthesis - Bifidobacterium breve ACS-071-V-Sch8b.
KEGG pathway bbv00121
Class: Metabolism > Lipid metabolism
